Pathway: Chloroalkane and chloroalkene degradation - Rubrobacter radiotolerans
KEGG pathway rrd00625
Organism: Rubrobacter radiotolerans (Prokaryotes > Bacteria > Actinomycetota > Rubrobacter)
Derived from the reference map by orthology, which does not show that the pathway is active here.
Class: Metabolism > Xenobiotics biodegradation and metabolism

[Reactions]
- Formaldehyde => Formate. Formaldehyde + NAD+ + H2O <=> Formate + NADH + H+ (R00604, EC 1.2.1.46). Catalysed by glutathione-independent formaldehyde dehydrogenase: RradSPS_2573.
- Formaldehyde => Formate. 2 Formaldehyde + H2O <=> Formate + Methanol (R00614, EC 1.2.98.1). Catalysed by formaldehyde dismutase / methanol dehydrogenase: RradSPS_2629.
- 1,2-Dichloroethane => 2-Chloroethanol. 1,2-Dichloroethane + H2O <=> 2-Chloroethanol + Hydrochloric acid (R05284, EC 3.8.1.5). Catalysed by haloalkane dehalogenase: RradSPS_1846.
- Chloroacetic acid => Glycolate. Chloroacetic acid + H2O <=> Glycolate + Hydrochloric acid (R05287, EC 3.8.1.2). Catalysed by 2-haloacid dehalogenase: RradSPS_1615, RradSPS_2511.
- trans-1,3-Dichloropropene => trans-3-Chloro-2-propene-1-ol. trans-1,3-Dichloropropene + H2O <=> trans-3-Chloro-2-propene-1-ol + Hydrochloric acid (R05367, EC 3.8.1.5). Catalysed by haloalkane dehalogenase: RradSPS_1846.
- trans-3-Chloro-2-propene-1-ol => trans-3-Chloroallyl aldehyde. trans-3-Chloro-2-propene-1-ol + NAD+ <=> trans-3-Chloroallyl aldehyde + NADH + H+ (R05233, EC 1.1.1.1). Catalysed by S-(hydroxymethyl)glutathione dehydrogenase / alcohol dehydrogenase: RradSPS_1982; alcohol dehydrogenase, propanol-preferring: RradSPS_2495, RradSPS_3060.
- cis-1,3-Dichloropropene => cis-3-Chloro-2-propene-1-ol. cis-1,3-Dichloropropene + H2O <=> cis-3-Chloro-2-propene-1-ol + Hydrochloric acid (R05368, EC 3.8.1.5). Catalysed by haloalkane dehalogenase: RradSPS_1846.
- cis-3-Chloro-2-propene-1-ol => cis-3-Chloroallyl aldehyde. cis-3-Chloro-2-propene-1-ol + NAD+ <=> cis-3-Chloroallyl aldehyde + NADH + H+ (R05234, EC 1.1.1.1). Catalysed by S-(hydroxymethyl)glutathione dehydrogenase / alcohol dehydrogenase: RradSPS_1982; alcohol dehydrogenase, propanol-preferring: RradSPS_2495, RradSPS_3060.
